A KEGG organism pathway
Organism: Glycine soja (wild soybean) (Eukaryotes > Plants > Eudicots > Pea family)
The steps and any description are KEGG's general ones. This genome's genes are matched to them by orthology.

## Reaction sequence 1
1. alpha-D-Glucose => alpha-D-Glucose 6-phosphate. ATP + alpha-D-Glucose <=> ADP + alpha-D-Glucose 6-phosphate (R01786, EC 2.7.1.1). Catalysed by hexokinase: 114374110, 114377610, 114378095, 114384663, 114394236, 114407656, 114407667, 114411602, 114413545, 114418864, 114421140, 114424667, 114425599.
2. alpha-D-Glucose 6-phosphate <=> D-Fructose 6-phosphate (R13199, EC 5.3.1.9). Catalysed by glucose-6-phosphate isomerase: 114395316, 114400773, 114408646, 114409196, 114414100, 114415233.
3. D-Fructose 6-phosphate => D-Fructose 1,6-bisphosphate. ATP + D-Fructose 6-phosphate <=> ADP + D-Fructose 1,6-bisphosphate (R00756, EC 2.7.1.11). Catalysed by 6-phosphofructokinase 1: 114370976, 114373386, 114386467, 114397627, 114407485, 114409146, 114409468, 114413531, 114415179, 114417974, 114418882, 114420256, 114422460, 114423093, 114423646.
4. D-Fructose 1,6-bisphosphate <=> Glycerone phosphate + D-Glyceraldehyde 3-phosphate (R01068, EC 4.1.2.13). Catalysed by fructose-bisphosphate aldolase, class I: 114369231, 114372317, 114374994, 114376067, 114379837, 114380228, 114380934, 114383578, 114384491, 114396276, 114402589, 114403329, 114407169, 114408432.
5. Glycerone phosphate <=> D-Glyceraldehyde 3-phosphate. D-Glyceraldehyde 3-phosphate <=> Glycerone phosphate (R01015, EC 5.3.1.1). Catalysed by triosephosphate isomerase (TIM): 114372464, 114377039, 114382330, 114388311, 114400531, 114407121.
6. D-Glyceraldehyde 3-phosphate <=> 3-Phospho-D-glyceroyl phosphate. D-Glyceraldehyde 3-phosphate + Orthophosphate + NAD+ <=> 3-Phospho-D-glyceroyl phosphate + NADH + H+ (R01061, EC 1.2.1.12). Catalysed by glyceraldehyde 3-phosphate dehydrogenase (phosphorylating): 114380758, 114391229, 114396826, 114397956, 114406389, 114409924, 114410882, 114412272, 114416266, 114416267.
7. 3-Phospho-D-glyceroyl phosphate <=> 3-Phospho-D-glycerate. ATP + 3-Phospho-D-glycerate <=> ADP + 3-Phospho-D-glyceroyl phosphate (R01512, EC 2.7.2.3). Catalysed by phosphoglycerate kinase: 114382571, 114387053, 114387282, 114422076, 114422078.
8. 3-Phospho-D-glycerate <=> 2-Phospho-D-glycerate. 2-Phospho-D-glycerate <=> 3-Phospho-D-glycerate (R01518, EC 5.4.2.11, 5.4.2.12). Catalysed by 2,3-bisphosphoglycerate-dependent phosphoglycerate mutase: 114381220, 114409306, 114413132, 114415341, 114424414; 2,3-bisphosphoglycerate-independent phosphoglycerate mutase: 114396118, 114425287; 2,3-bisphosphoglycerate-dependent phosphoglycerate mutase: 114412366, 114412367.
9. 2-Phospho-D-glycerate <=> Phosphoenolpyruvate. 2-Phospho-D-glycerate <=> Phosphoenolpyruvate + H2O (R00658, EC 4.2.1.11). Catalysed by enolase 1/2/3: 114368628, 114385020, 114389052, 114400278, 114403448, 114407159, 114409545, 114416661.
10. Phosphoenolpyruvate => Pyruvate. ATP + Pyruvate <=> ADP + Phosphoenolpyruvate (R00200, EC 2.7.1.40). Catalysed by pyruvate kinase: 114367997, 114369126, 114371094, 114371219, 114371248, 114372281, 114381631, 114382277, 114390409, 114391214, 114391601, 114398116, 114400037, 114402536, 114403057, 114403245, 114403331, 114403515, 114407150, 114411623, 114419823, 114422928.

## Reaction sequence 2
1. Oxaloacetate => Phosphoenolpyruvate. ATP + Oxaloacetate <=> ADP + Phosphoenolpyruvate + CO2 (R00341, EC 4.1.1.49). Catalysed by phosphoenolpyruvate carboxykinase (ATP): 114368946, 114408938, 114409171, 114414249, 114414670, 114423018.
2. Phosphoenolpyruvate <=> 2-Phospho-D-glycerate. Reaction R00658 (114368628, 114385020, 114389052, 114400278, 114403448, 114407159, 114409545, 114416661), as in step 9 of reaction sequence 1.
3. 2-Phospho-D-glycerate <=> 3-Phospho-D-glycerate. Reaction R01518 (114381220, 114409306, 114413132, 114415341, 114424414, 114396118, 114425287, 114412366, 114412367), as in step 8 of reaction sequence 1.
4. 3-Phospho-D-glycerate <=> 3-Phospho-D-glyceroyl phosphate. Reaction R01512 (114382571, 114387053, 114387282, 114422076, 114422078), as in step 7 of reaction sequence 1.
5. 3-Phospho-D-glyceroyl phosphate <=> D-Glyceraldehyde 3-phosphate. Reaction R01061 (114380758, 114391229, 114396826, 114397956, 114406389, 114409924, 114410882, 114412272, 114416266, 114416267), as in step 6 of reaction sequence 1.
6. D-Glyceraldehyde 3-phosphate <=> Glycerone phosphate. Reaction R01015 (114372464, 114377039, 114382330, 114388311, 114400531, 114407121), as in step 5 of reaction sequence 1.
7. Glycerone phosphate + D-Glyceraldehyde 3-phosphate <=> D-Fructose 1,6-bisphosphate. Reaction R01068 (114369231, 114372317, 114374994, 114376067, 114379837, 114380228, 114380934, 114383578, 114384491, 114396276, 114402589, 114403329, 114407169, 114408432), as in step 4 of reaction sequence 1.
8. D-Fructose 1,6-bisphosphate => D-Fructose 6-phosphate. D-Fructose 1,6-bisphosphate + H2O <=> D-Fructose 6-phosphate + Orthophosphate (R00762, EC 3.1.3.11). Catalysed by fructose-1,6-bisphosphatase I: 114369897, 114391176, 114396499, 114401533, 114415990, 114419007, 114419417, 114421369, 114422989.

## Reaction sequence 3
1. Pyruvate + Thiamin diphosphate => 2-(alpha-Hydroxyethyl)thiamine diphosphate. Pyruvate + Thiamin diphosphate <=> 2-(alpha-Hydroxyethyl)thiamine diphosphate + CO2 (R00014, EC 1.2.4.1, 4.1.1.1). Catalysed by pyruvate dehydrogenase E1 component subunit alpha: 114379606, 114390514, 114396280, 114397949, 114398832, 114407838, 114418262, 114423215; pyruvate dehydrogenase E1 component subunit beta: 114384209, 114385083, 114385155, 114393884, 114402588, 114412767, 114421566; pyruvate decarboxylase: 114375906, 114396326, 114406109, 114415946, 114419097, 114423891.
2. 2-(alpha-Hydroxyethyl)thiamine diphosphate + Enzyme N6-(lipoyl)lysine <=> [Dihydrolipoyllysine-residue acetyltransferase] S-acetyldihydrolipoyllysine + Thiamin diphosphate (R03270, EC 1.2.4.1). Catalysed by pyruvate dehydrogenase E1 component subunit alpha: 114379606, 114390514, 114396280, 114397949, 114398832, 114407838, 114418262, 114423215; pyruvate dehydrogenase E1 component subunit beta: 114384209, 114385083, 114385155, 114393884, 114402588, 114412767, 114421566.
3. [Dihydrolipoyllysine-residue acetyltransferase] S-acetyldihydrolipoyllysine <=> Acetyl-CoA + Enzyme N6-(dihydrolipoyl)lysine. Acetyl-CoA + Enzyme N6-(dihydrolipoyl)lysine <=> CoA + [Dihydrolipoyllysine-residue acetyltransferase] S-acetyldihydrolipoyllysine (R02569, EC 2.3.1.12). Catalysed by pyruvate dehydrogenase E2 component (dihydrolipoyllysine-residue acetyltransferase): 114371913, 114372144, 114390770, 114403191, 114403258, 114403272, 114413316, 114418144.
Alternative to steps 1-3: Pyruvate => Acetyl-CoA. Pyruvate + CoA + NAD+ <=> Acetyl-CoA + CO2 + NADH + H+ (R00209, EC 1.2.1.104). Catalysed by pyruvate dehydrogenase E1 component subunit alpha: 114379606, 114390514, 114396280, 114397949, 114398832, 114407838, 114418262, 114423215; pyruvate dehydrogenase E1 component subunit beta: 114384209, 114385083, 114385155, 114393884, 114402588, 114412767, 114421566; dihydrolipoyl dehydrogenase: 114367743, 114388466, 114392256, 114394030, 114419928, 114419982; pyruvate dehydrogenase E2 component (dihydrolipoyllysine-residue acetyltransferase): 114371913, 114372144, 114390770, 114403191, 114403258, 114403272, 114413316, 114418144.
4. Enzyme N6-(dihydrolipoyl)lysine <=> Enzyme N6-(lipoyl)lysine. Enzyme N6-(dihydrolipoyl)lysine + NAD+ <=> Enzyme N6-(lipoyl)lysine + NADH + H+ (R07618, EC 1.8.1.4). Catalysed by dihydrolipoyl dehydrogenase: 114367743, 114388466, 114392256, 114394030, 114419928, 114419982.

## Further reactions
alpha-D-Glucose <=> beta-D-Glucose (R01602, EC 5.1.3.3). Catalysed by aldose 1-epimerase: 114368767, 114381510, 114391968, 114396817, 114399167, 114408194, 114414039, 114418683, 114425101, 114425203.
beta-D-Glucose => beta-D-Glucose 6-phosphate. ATP + beta-D-Glucose <=> ADP + beta-D-Glucose 6-phosphate (R01600, EC 2.7.1.1). Catalysed by hexokinase: 114374110, 114377610, 114378095, 114384663, 114394236, 114407656, 114407667, 114411602, 114413545, 114418864, 114421140, 114424667, 114425599.
alpha-D-Glucose 6-phosphate <=> beta-D-Glucose 6-phosphate (R02739, EC 5.1.3.15, 5.3.1.9). Catalysed by glucose-6-phosphate 1-epimerase: 114367995, 114388351, 114392911, 114399324, 114400319, 114400530, 114407782, 114419164, 114420477, 114423975, 114425269; glucose-6-phosphate isomerase: 114395316, 114400773, 114408646, 114409196, 114414100, 114415233.
alpha-D-Glucose 6-phosphate <=> beta-D-Fructose 6-phosphate (R02740, EC 5.3.1.9). Catalysed by glucose-6-phosphate isomerase: 114395316, 114400773, 114408646, 114409196, 114414100, 114415233.
D-Fructose 6-phosphate <=> D-Fructose 1,6-bisphosphate. Diphosphate + D-Fructose 6-phosphate <=> Orthophosphate + D-Fructose 1,6-bisphosphate (R00764, EC 2.7.1.90). Catalysed by diphosphate-dependent phosphofructokinase: 114368687, 114385706, 114403409, 114419163, 114420204.
D-Glyceraldehyde 3-phosphate => 3-Phospho-D-glycerate. D-Glyceraldehyde 3-phosphate + NADP+ + H2O <=> 3-Phospho-D-glycerate + NADPH + H+ (R01058, EC 1.2.1.9). Catalysed by glyceraldehyde-3-phosphate dehydrogenase (NADP+): 114392594, 114393589, 114394200.
2,3-Bisphospho-D-glycerate => 2-Phospho-D-glycerate. 2,3-Bisphospho-D-glycerate + H2O <=> 2-Phospho-D-glycerate + Orthophosphate (R09532, EC 3.1.3.80). Catalysed by multiple inositol-polyphosphate phosphatase / 2,3-bisphosphoglycerate 3-phosphatase: 114395304, 114412326.
Pyruvate <=> Phosphoenolpyruvate. ATP + Pyruvate + Orthophosphate <=> AMP + Phosphoenolpyruvate + Diphosphate (R00206, EC 2.7.9.1). Catalysed by pyruvate, orthophosphate dikinase: 114393782, 114420101.
Acetate => Acetyl-CoA. ATP + Acetate + CoA <=> AMP + Diphosphate + Acetyl-CoA (R00235, EC 6.2.1.1). Catalysed by acetyl-CoA synthetase: 114390595, 114400183; acetate/butyrate---CoA ligase: 114367524, 114393522, 114419987.
2-(alpha-Hydroxyethyl)thiamine diphosphate => Acetaldehyde. Acetaldehyde + Thiamin diphosphate <=> 2-(alpha-Hydroxyethyl)thiamine diphosphate (R00755, EC 4.1.1.1). Catalysed by pyruvate decarboxylase: 114375906, 114396326, 114406109, 114415946, 114419097, 114423891.
Acetaldehyde <=> Acetate. Acetaldehyde + NAD+ + H2O <=> Acetate + NADH + H+ (R00710, EC 1.2.1.3). Catalysed by aldehyde dehydrogenase (NAD+): 114372871, 114374306, 114375692, 114379111, 114380160, 114380766, 114381773, 114383616, 114386778, 114389384, 114393880, 114396613, 114409982, 114410409, 114415421, 114416464, 114420931, 114423167; aldehyde dehydrogenase family 7 member A1: 114367858, 114386830.
(S)-Lactate <=> Pyruvate. (S)-Lactate + NAD+ <=> Pyruvate + NADH + H+ (R00703, EC 1.1.1.27). Catalysed by L-lactate dehydrogenase: 114394159, 114412155, 114423812.
Ethanol <=> Acetaldehyde. Ethanol + NADP+ <=> Acetaldehyde + NADPH + H+ (R00746, EC 1.1.1.2). Catalysed by alcohol dehydrogenase (NADP+): 114395431, 114396119, 114396606, 114406198, 114406200, 114406202, 114415001, 114415017, 114425141, 114425569.
Ethanol <=> Acetaldehyde. Ethanol + NAD+ <=> Acetaldehyde + NADH + H+ (R00754, EC 1.1.1.1). Catalysed by alcohol dehydrogenase: 114396580, 114415862, 114415880, 114419057, 114425553; S-(hydroxymethyl)glutathione dehydrogenase / alcohol dehydrogenase: 114370868, 114379530, 114379976, 114379977, 114380456, 114384961, 114400347, 114400623, 114400645, 114403760, 114406973; alcohol dehydrogenase class-P: 114381318, 114383177, 114383368, 114410101, 114410347, 114415489.
D-Glucose 1-phosphate <=> alpha-D-Glucose 6-phosphate (R00959, EC 5.4.2.2). Catalysed by phosphoglucomutase: 114372035, 114413647, 114421208.

This pathway is Glycolysis / Gluconeogenesis - Glycine soja (wild soybean).
KEGG pathway gsj00010
Class: Metabolism > Carbohydrate metabolism

## Modules complete in this genome
Glycolysis, core module involving three-carbon compounds (M00002)
Gluconeogenesis, oxaloacetate => fructose-6P (M00003)
Glycolysis (Embden-Meyerhof pathway), glucose => pyruvate (M00001)
Pyruvate oxidation, pyruvate => acetyl-CoA (M00307)
